Regulon: LOC105161312 targets
Species: Sesamum indicum
Database: PlantRegMap
Product: uncharacterized LOC105161312
Method: promoter motif matches that lie in conserved elements or pass the FunTFBS conservation filter

Targets with a functional binding site (FunTFBS) (12):
LOC105169433 LOC105162145 LOC105158021 LOC105159152 LOC105177919 LOC105157717 LOC105165810 LOC105178598 LOC105161538 LOC105166301 LOC105159472 LOC105166868

Targets with a motif in a conserved element (120):
LOC105155518, LOC105156378, LOC105156420, LOC105156636, LOC105156790, LOC105157273, LOC105157322, LOC105157398, LOC105157542, LOC105157676, LOC105157810, LOC105157814, LOC105158008, LOC105158096, LOC105158202, LOC105158263, LOC105158360, LOC105158396, LOC105158459, LOC105158856, LOC105159030, LOC105159102, LOC105159201, LOC105159346, LOC105159404,
LOC105159793, LOC105160027, LOC105160052, LOC105160089, LOC105160242, LOC105160367, LOC105160902, LOC105161087, LOC105161115, LOC105161161, LOC105161164, LOC105161315, LOC105161472, LOC105161709, LOC105161735, LOC105161848, LOC105162592, LOC105162808, LOC105163174, LOC105163207, LOC105163228, LOC105163271, LOC105163363, LOC105163383, LOC105164108,
LOC105164186, LOC105164447, LOC105164515, LOC105164947, LOC105165135, LOC105166067, LOC105166303, LOC105166475, LOC105166734, LOC105166798, LOC105167074, LOC105167079, LOC105167614, LOC105167730, LOC105168292, LOC105168418, LOC105168690, LOC105168693, LOC105169095, LOC105169219, LOC105169389, LOC105169506, LOC105169887, LOC105170011, LOC105170043,
LOC105171062, LOC105171313, LOC105171327, LOC105171343, LOC105171620, LOC105171796, LOC105172114, LOC105172732, LOC105172926, LOC105173484, LOC105173653, LOC105173887, LOC105173975, LOC105174061, LOC105174177, LOC105174182, LOC105174248, LOC105174265, LOC105174276, LOC105174299, LOC105174874, LOC105175331, LOC105175509, LOC105175649, LOC105175900,
LOC105176198, LOC105176258, LOC105176318, LOC105176480, LOC105176556, LOC105176953, LOC105177091, LOC105177096, LOC105177478, LOC105177633, LOC105178119, LOC105178578, LOC105179058, LOC105179501, LOC105179891, LOC105180017, LOC105180161, petN, TRNAA-CGC, TRNAV-AAC
